Glycogen metabolism in Rhizopus microsporus ATCC 52813

Class: Glycan biosynthesis. Proteins placed by automatic annotation (unreviewed entries).

Other members. Genes: RHIMIDRAFT_287453 (A0A2G4SYG6), RHIMIDRAFT_248795 (A0A2G4T3R4)
